Protein biosynthesis > translation elongation > eEF5 poly-P/G elongation factor activity > regulatory eEF5 hypusination > deoxyhypusine hydroxylase
Actinidia chinensis, MapMan bin assignment (PLAZA 5.0)

Identifier: 17.5.3.2.2
Parent bin: Protein biosynthesis > translation elongation > eEF5 poly-P/G elongation factor activity > regulatory eEF5 hypusination

Genes assigned to this bin (2):
- Actinidia21228
- Actinidia23392
